Riboflavin biosynthesis in Hallella multisaccharivorax DSM 17128

Class: Cofactor biosynthesis. Proteins placed by automatic annotation (unreviewed entries).

Sub-pathway: 2-hydroxy-3-oxobutyl phosphate from D-ribulose 5-phosphate
Step 1 of 1: 3,4-dihydroxy-2-butanone-4-phosphate synthase (EC 4.1.99.12); GTP cyclohydrolase II (EC 3.5.4.25). Genes: ribBA (Premu_0201, F8N9H3)
  D-ribulose 5-phosphate = (2S)-2-hydroxy-3-oxobutyl phosphate + formate + H(+) [RHEA:18457]
  GTP + 4 H2O = 2,5-diamino-6-hydroxy-4-(5-phosphoribosylamino)-pyrimidine + formate + 2 phosphate + 3 H(+) [RHEA:23704]

Sub-pathway: riboflavin from 2-hydroxy-3-oxobutyl phosphate and 5-amino-6-(D-ribitylamino)uracil
Step 1 of 2: 6,7-dimethyl-8-ribityllumazine synthase (EC 2.5.1.78). Genes: ribH (Premu_1214, F8N965)
  (2S)-2-hydroxy-3-oxobutyl phosphate + 5-amino-6-(D-ribitylamino)uracil = 6,7-dimethyl-8-(1-D-ribityl)lumazine + phosphate + 2 H2O + H(+) [RHEA:26152]

Not placed at a step:
Other members. Genes: Premu_0817 (F8N6X9)
